Organism: Boechera stricta
Source: PlantRegMap
Method: promoter scan with the factor's binding motif, no further support

Genes with the motif in their promoter (144):
Bostr.11903s0006, Bostr.13671s0383, Bostr.9638s0016, Bostr.19424s0586, Bostr.23794s0547, Bostr.5325s0093, Bostr.3751s0036, Bostr.5763s0087, Bostr.2570s0279, Bostr.7867s1289, Bostr.18351s0231, Bostr.9686s0006, Bostr.19424s0749, Bostr.3359s0072, Bostr.20505s0134, Bostr.0556s0572, Bostr.25993s0385, Bostr.9638s0017, Bostr.23794s0172, Bostr.13158s0268, Bostr.3288s0139, Bostr.2128s0129, Bostr.20129s0458, Bostr.18473s0282, Bostr.10689s0112,
Bostr.20129s0053, Bostr.7128s0437, Bostr.25494s0014, Bostr.7200s0002, Bostr.7867s0583, Bostr.29044s0071, Bostr.6864s0285, Bostr.7867s0052, Bostr.30275s0016, Bostr.7305s0071, Bostr.15654s0004, Bostr.0556s0216, Bostr.18351s0262, Bostr.7128s0477, Bostr.7867s1470, Bostr.10089s0002, Bostr.3751s0021, Bostr.28243s0051, Bostr.29827s0194, Bostr.2021s0001, Bostr.22252s0149, Bostr.19046s0035, Bostr.12659s0053, Bostr.23794s0185, Bostr.14437s0001,
Bostr.0556s0171, Bostr.2128s0151, Bostr.14547s0029, Bostr.13208s0030, Bostr.20129s0282, Bostr.26527s0083, Bostr.26675s0295, Bostr.18351s0263, Bostr.12659s0031, Bostr.7200s0130, Bostr.7128s0342, Bostr.3288s0114, Bostr.2570s0112, Bostr.20129s0088, Bostr.0556s0104, Bostr.7128s0476, Bostr.9638s0015, Bostr.30057s0040, Bostr.1460s0006, Bostr.3640s0146, Bostr.19424s0139, Bostr.2021s0106, Bostr.30275s0458, Bostr.21132s0005, Bostr.18351s0232,
Bostr.18351s0230, Bostr.0568s0568, Bostr.30275s0370, Bostr.5342s0016, Bostr.3751s0035, Bostr.5763s0065, Bostr.20505s0132, Bostr.10040s0321, Bostr.13671s0094, Bostr.26959s0166, Bostr.2128s0173, Bostr.12659s0407, Bostr.7128s0695, Bostr.28625s0113, Bostr.22157s0091, Bostr.30275s0017, Bostr.26959s0331, Bostr.13129s0292, Bostr.28625s0132, Bostr.25219s0241, Bostr.7200s0167, Bostr.12302s0071, Bostr.26833s0802, Bostr.26959s0284, Bostr.15697s0115,
Bostr.29827s0224, Bostr.21554s0004, Bostr.6758s0075, Bostr.26959s0029, Bostr.10689s0002, Bostr.10199s0162, Bostr.20903s0182, Bostr.10040s0308, Bostr.15697s0080, Bostr.0556s0774, Bostr.27991s0122, Bostr.2902s0109, Bostr.13129s0386, Bostr.2983s0170, Bostr.26959s0195, Bostr.3288s0049, Bostr.15774s0337, Bostr.20055s0105, Bostr.20505s0014, Bostr.10199s0072, Bostr.26833s0023, Bostr.23794s0171, Bostr.24513s0029, Bostr.3877s0016, Bostr.7903s0030,
Bostr.5763s0068, Bostr.18473s0176, Bostr.7867s0738, Bostr.7867s0848, Bostr.7867s0144, Bostr.12659s0329, Bostr.12659s0270, Bostr.3148s0124, Bostr.7867s0403, Bostr.13175s0081, Bostr.19424s0483, Bostr.7867s1273, Bostr.7128s0080, Bostr.18473s0107, Bostr.9345s0058, Bostr.10089s0001, Bostr.25993s0280, Bostr.19424s0797, Bostr.20129s0477

Regulon: Bostr.10273s0021 targets
